AGORA2 Intestinimonas butyriciproducens ERR1022450: Glycine, serine, alanine, and threonine metabolism
Organism: Intestinimonas butyriciproducens ERR1022450
15 reactions and 20 genes.
Reactions are grouped by the subsystem they have in other AGORA2 strains.

1. aspartate kinase, irreversible
   L-aspartate + ATP → 4-Phospho-L-aspartate + ADP  (cytoplasm)
   Genes: ERR1022450.contigs.RAST.CDS.3150

2. aspartate-semialdehyde dehydrogenase, EC 1.2.1.11
   L-Aspartate 4-semialdehyde + NADP+ + phosphate ⇌ 4-Phospho-L-aspartate + H+ + NADPH  (cytoplasm)
   Genes: ERR1022450.contigs.RAST.CDS.3567

3. homoserine dehydrogenase (NADH), EC 1.1.1.3
   L-homoserine + NAD+ ⇌ L-Aspartate 4-semialdehyde + H+ + NADH  (cytoplasm)
   Genes: ERR1022450.contigs.RAST.CDS.3149

4. homoserine dehydrogenase (NADPH), EC 1.1.1.3
   L-homoserine + NADP+ ⇌ L-Aspartate 4-semialdehyde + H+ + NADPH  (cytoplasm)
   Genes: ERR1022450.contigs.RAST.CDS.3149

5. homoserine kinase, EC 2.7.1.39
   ATP + L-homoserine → ADP + H+ + O-phosphonato-L-homoserine(2-)  (cytoplasm)
   Genes: ERR1022450.contigs.RAST.CDS.2943

6. Threonine Synthase, EC 4.2.3.1
   H2O + O-phosphonato-L-homoserine(2-) → phosphate + L-threonine  (cytoplasm)
   Genes: ERR1022450.contigs.RAST.CDS.3455 or ERR1022450.contigs.RAST.CDS.2022 or ERR1022450.contigs.RAST.CDS.3077

7. Threonine Aldolase, EC 4.1.2.5
   L-threonine ⇌ Acetaldehyde + Glycine  (cytoplasm)
   Genes: ERR1022450.contigs.RAST.CDS.3033

8. glycine-cleavage complex, EC 1.4.4.2
   Glycine + H+ + Lipoylprotein → S-Aminomethyldihydrolipoylprotein + CO2  (cytoplasm)
   Genes: ERR1022450.contigs.RAST.CDS.3097 or ERR1022450.contigs.RAST.CDS.3096

9. glycine cleavage complex, EC 2.1.2.10
   S-Aminomethyldihydrolipoylprotein + 5,6,7,8-Tetrahydrofolate → Dihydrolipolprotein + 5,10-Methylenetetrahydrofolate + Ammonium  (cytoplasm)
   Genes: ERR1022450.contigs.RAST.CDS.3095 and ERR1022450.contigs.RAST.CDS.3094

10. glycine-cleavage complex, EC 1.8.1.4
   Dihydrolipolprotein + NAD+ → H+ + Lipoylprotein + NADH  (cytoplasm)
   Genes: ERR1022450.contigs.RAST.CDS.3098 or (unknown gene and ERR1022450.contigs.RAST.CDS.3095) or (ERR1022450.contigs.RAST.CDS.3097 and ERR1022450.contigs.RAST.CDS.3095 and ERR1022450.contigs.RAST.CDS.3096)

11. Glycine Hydroxymethyltransferase, Reversible, EC 2.1.2.1
   L-serine + 5,6,7,8-Tetrahydrofolate ⇌ Glycine + H2O + 5,10-Methylenetetrahydrofolate  (cytoplasm)
   Genes: ERR1022450.contigs.RAST.CDS.3785

12. L-Threonine Deaminase, EC 4.3.1.19
   L-threonine → 2-Oxobutanoate + Ammonium  (cytoplasm)
   Genes: ERR1022450.contigs.RAST.CDS.1722

13. 3-Phospho-D-glycerateNAD+ 2-oxidoreductase, EC 1.1.1.95
   3-Phospho-D-glycerate + NAD+ ⇌ 3-phosphonatooxypyruvate(3-) + H+ + NADH  (cytoplasm)
   Genes: ERR1022450.contigs.RAST.CDS.2380 or ERR1022450.contigs.RAST.CDS.1922 or ERR1022450.contigs.RAST.CDS.3036

14. Phosphoserine Transaminase, EC 2.6.1.52
   3-phosphonatooxypyruvate(3-) + L-glutamate → 2-Oxoglutarate + O-Phospho-L-serine  (cytoplasm)
   Genes: ERR1022450.contigs.RAST.CDS.2381

15. Phosphoserine Phosphatase (L-Serine), EC 3.1.3.3
   H2O + O-Phospho-L-serine → phosphate + L-serine  (cytoplasm)
   Genes: ERR1022450.contigs.RAST.CDS.331 or ERR1022450.contigs.RAST.CDS.2943